Hexose metabolism in Christensenella minuta

Class: Carbohydrate metabolism. Proteins placed by automatic annotation (unreviewed entries).

Member: aldose 1-epimerase (EC 5.1.3.3). Genes: HMPREF3293_00314 (A0A136Q7V6)
  alpha-D-glucose = beta-D-glucose [RHEA:10264]
